# One carbon pool by folate - Staphylococcus muscae
KEGG pathway smus00670
Organism: Staphylococcus muscae (Prokaryotes > Bacteria > Bacilli > Staphylococcus)
Derived from the reference map by orthology, which does not show that the pathway is active here.
Only part of this genome's gene assignments is listed here.
Class: Metabolism > Metabolism of cofactors and vitamins

C1-unit interconversion, prokaryotes (module M00140, complete in this genome):
Step 1: Tetrahydrofolate <=> 5,10-Methylenetetrahydrofolate. 5,10-Methylenetetrahydrofolate + Glycine + H2O <=> Tetrahydrofolate + L-Serine (R00945, EC 2.1.2.1). Catalysed by glycine hydroxymethyltransferase: C7J88_04825.
Step 2: 5,10-Methylenetetrahydrofolate <=> 5,10-Methenyltetrahydrofolate. 5,10-Methylenetetrahydrofolate + NADP+ <=> 5,10-Methenyltetrahydrofolate + NADPH (R01220, EC 1.5.1.5). Catalysed by methylenetetrahydrofolate dehydrogenase (NADP+) / methenyltetrahydrofolate cyclohydrolase: C7J88_00195.
Step 3: 5,10-Methenyltetrahydrofolate <=> 10-Formyltetrahydrofolate. 5,10-Methenyltetrahydrofolate + H2O <=> 10-Formyltetrahydrofolate + H+ (R01655, EC 3.5.4.9). Catalysed by methylenetetrahydrofolate dehydrogenase (NADP+) / methenyltetrahydrofolate cyclohydrolase: C7J88_00195.
Step 4: 10-Formyltetrahydrofolate <=> Tetrahydrofolate. Tetrahydrofolate + Formate + ATP <=> ADP + Orthophosphate + 10-Formyltetrahydrofolate (R00943, EC 6.3.4.3). Catalysed by formate--tetrahydrofolate ligase: C7J88_03340.

Betaine biosynthesis, choline => betaine (module M00555, complete in this genome):
Step 1: Choline => Betaine aldehyde. Choline + Acceptor <=> Betaine aldehyde + Reduced acceptor (R01025, EC 1.1.99.1). Catalysed by choline dehydrogenase: betA (C7J88_06725).
Step 2: Betaine aldehyde => Betaine. Betaine aldehyde + NAD+ + H2O <=> Betaine + NADH + 2 H+ (R02565, EC 1.2.1.8). Catalysed by betaine-aldehyde dehydrogenase: betB (C7J88_06730). Alternatively: Betaine aldehyde + NADP+ + H2O <=> Betaine + NADPH + 2 H+ (R02566, EC 1.2.1.8). Catalysed by betaine-aldehyde dehydrogenase: betB.

Further reactions:
  L-Cystathionine => L-Cysteine. L-Cystathionine + H2O <=> L-Cysteine + Ammonia + 2-Oxobutanoate (R01001, EC 4.4.1.1). Catalysed by cystathionine gamma-lyase / homocysteine desulfhydrase: C7J88_06865.
  L-Methionine => S-Adenosyl-L-methionine. Orthophosphate + Diphosphate + S-Adenosyl-L-methionine <=> ATP + L-Methionine + H2O (R00177, EC 2.5.1.6). Catalysed by S-adenosylmethionine synthetase: C7J88_03575.
  5-Methyltetrahydrofolate <=> Tetrahydrofolate. 5-Methyltetrahydrofolate + L-Homocysteine <=> Tetrahydrofolate + L-Methionine (R00946, EC 2.1.1.13). Catalysed by methionine synthase / methylenetetrahydrofolate reductase (NADH): C7J88_07145.
  Tetrahydrofolate <=> 5,10-Methylenetetrahydrofolate. [Protein]-S8-aminomethyldihydrolipoyllysine + Tetrahydrofolate <=> Dihydrolipoylprotein + 5,10-Methylenetetrahydrofolate + Ammonia (R04125, EC 2.1.2.10). Catalysed by glycine cleavage system T protein (aminomethyltransferase): gcvT (C7J88_02325).
  5,10-Methylenetetrahydrofolate <=> Dihydrofolate. dUMP + 5,10-Methylenetetrahydrofolate <=> Dihydrofolate + dTMP (R02101, EC 2.1.1.45). Catalysed by thymidylate synthase: C7J88_02785.
  Dihydrofolate <=> Tetrahydrofolate. Tetrahydrofolate + NAD+ <=> Dihydrofolate + NADH + H+ (R00936, EC 1.5.1.3). Catalysed by dihydrofolate reductase: C7J88_02790.
  Dihydrofolate <=> Tetrahydrofolate. Tetrahydrofolate + NADP+ <=> Dihydrofolate + NADPH + H+ (R00939, EC 1.5.1.3). Catalysed by dihydrofolate reductase: C7J88_02790.
  5,10-Methylenetetrahydrofolate => 5-Methyltetrahydrofolate. 5-Methyltetrahydrofolate + NAD+ <=> 5,10-Methylenetetrahydrofolate + NADH + H+ (R07168, EC 1.5.1.54). Catalysed by methionine synthase / methylenetetrahydrofolate reductase (NADH): C7J88_07145.
  5,10-Methenyltetrahydrofolate => Folinic acid. Folinic acid <=> 5,10-Methenyltetrahydrofolate + H2O (R02300, EC 2.1.2.10). Catalysed by glycine cleavage system T protein (aminomethyltransferase): gcvT.
  Folinic acid => 5,10-Methenyltetrahydrofolate. ATP + Folinic acid + H+ <=> ADP + Orthophosphate + 5,10-Methenyltetrahydrofolate (R02301, EC 6.3.3.2). Catalysed by 5-formyltetrahydrofolate cyclo-ligase: C7J88_02255.
  5,10-Methenyltetrahydrofolate => Tetrahydrofolate. 5'-Phosphoribosylglycinamide + 5,10-Methenyltetrahydrofolate + H2O <=> 5'-Phosphoribosyl-N-formylglycinamide + Tetrahydrofolate (R04326, EC 2.1.2.2). Catalysed by phosphoribosylglycinamide formyltransferase 1: purN (C7J88_00240).
  10-Formyltetrahydrofolate <=> Tetrahydrofolate. 10-Formyltetrahydrofolate + 5'-Phosphoribosylglycinamide <=> Tetrahydrofolate + 5'-Phosphoribosyl-N-formylglycinamide (R04325, EC 2.1.2.2). Catalysed by phosphoribosylglycinamide formyltransferase 1: purN.
  10-Formyltetrahydrofolate <=> Tetrahydrofolate. 10-Formyltetrahydrofolate + 1-(5'-Phosphoribosyl)-5-amino-4-imidazolecarboxamide <=> Tetrahydrofolate + 1-(5'-Phosphoribosyl)-5-formamido-4-imidazolecarboxamide (R04560, EC 2.1.2.3). Catalysed by phosphoribosylaminoimidazolecarboxamide formyltransferase / IMP cyclohydrolase: purH (C7J88_00245).
  Folate => Tetrahydrofolate. Tetrahydrofolate + 2 NAD+ <=> Folate + 2 NADH + 2 H+ (R00937, EC 1.5.1.3). Catalysed by dihydrofolate reductase: C7J88_02790.
  Folate => Tetrahydrofolate. Tetrahydrofolate + 2 NADP+ <=> Folate + 2 NADPH + 2 H+ (R00940, EC 1.5.1.3). Catalysed by dihydrofolate reductase: C7J88_02790.
  Folate <=> Dihydrofolate. Dihydrofolate + NAD+ <=> Folate + NADH + H+ (R02235, EC 1.5.1.3). Catalysed by dihydrofolate reductase: C7J88_02790.
  Folate <=> Dihydrofolate. Dihydrofolate + NADP+ <=> Folate + NADPH + H+ (R02236, EC 1.5.1.3). Catalysed by dihydrofolate reductase: C7J88_02790.

Other genes on the map:
  C7J88_02330: aminomethyl-transferring glycine dehydrogenase subunit GcvPA [K00282; EC 1.4.4.2]
  C7J88_02335: glycine dehydrogenase subunit 2 [K00283; EC 1.4.4.2]
  lpdA (C7J88_00340): dihydrolipoyl dehydrogenase [K00382; EC 1.8.1.4]
  lpdA (C7J88_02420): dihydrolipoyl dehydrogenase [K00382; EC 1.8.1.4]
  gcvH (C7J88_09785): glycine cleavage system H protein [K02437]

Modules complete in this genome:
  Tetrahydrofolate biosynthesis, GTP => THF (M00126)
  C1-unit interconversion, prokaryotes (M00140)
  Betaine biosynthesis, choline => betaine (M00555)
  Glycine cleavage system (M00621)
